MapMan bin: Protein modification > protein folding > protein folding catalyst (Cyclophilin)
Species: Solanum tuberosum
Database: MapMan bin assignment (PLAZA 5.0)
Identifier: 18.13.1
Parent bin: Protein modification > protein folding

Genes assigned to this bin (17):
LOC102583414 LOC102586272 LOC102586427 LOC102588177 LOC102589477 LOC102589666 LOC102592507 LOC102592855 LOC102593973 LOC102599272 LOC102600807 LOC102601132 LOC102601974 LOC102602349 LOC102602764 LOC102604071 LOC102605090
